KLKB1
Organism: Homo sapiens
Evidence: text mining, prediction, high-throughput screens or automatic expansion of pathway diagrams; not curated as such by hand
Identifier: P03952
Protein name: Plasma kallikrein

Text-mined or predicted regulation:
- AR (Androgen receptor) induces transcription of KLKB1 [GEREDB, RegNetwork, TRED, DoRothEA confidence D; PMID 19597533]
- Transcription factors without a cited paper, each regulates transcription of KLKB1: EGR1, FOXA1 [PAZAR, DoRothEA confidence D]; NFKB1, SP3, TP53 [RegNetwork, TRED, DoRothEA confidence D]